Ms4a2
Organism: Rattus norvegicus (translated from human by orthology)
Evidence: text mining, prediction, high-throughput screens or automatic expansion of pathway diagrams; not curated as such by hand
Identifier: A0A0H2UHS6

Text-mined or predicted regulation:
Spi1 induces transcription of Ms4a2 [ExTRI; PMID 24639354]
Transcription factors without a cited paper, each regulates transcription of Ms4a2: Fos, Foxa1, Mitf, Tal1 [PAZAR, DoRothEA confidence D]